Polypeptide chain elongation in Limosilactobacillus mucosae LM1

Class: Protein biosynthesis. Proteins placed by automatic annotation (unreviewed entries).

Other members. Genes: efp (LBLM1_00160, A0A0D4CHP2)
